Pyridoxine 5'-phosphate biosynthesis in Pistricoccus aurantiacus

Class: Cofactor biosynthesis. Proteins placed by automatic annotation (unreviewed entries).

Sub-pathway: pyridoxine 5'-phosphate from D-erythrose 4-phosphate
Step 2 of 5: 4-phosphoerythronate dehydrogenase (EC 1.1.1.290). Genes: pdxB (FGL86_10440, A0A5B8SVD9)
  4-phospho-D-erythronate + NAD(+) = (R)-3-hydroxy-2-oxo-4-phosphooxybutanoate + NADH + H(+) [RHEA:18829]
Step 3 of 5: phosphoserine transaminase (EC 2.6.1.52). Genes: serC (FGL86_12000, A0A5B8SY22)
  O-phospho-L-serine + 2-oxoglutarate = 3-phosphooxypyruvate + L-glutamate [RHEA:14329]
  4-(phosphooxy)-L-threonine + 2-oxoglutarate = (R)-3-hydroxy-2-oxo-4-phosphooxybutanoate + L-glutamate [RHEA:16573]
Step 4 of 5: 4-hydroxythreonine-4-phosphate dehydrogenase (EC 1.1.1.262). Genes: pdxA (FGL86_08405, A0A5B8SWF6)
  4-(phosphooxy)-L-threonine + NAD(+) = 3-amino-2-oxopropyl phosphate + CO2 + NADH [RHEA:32275]
Step 5 of 5: pyridoxine 5'-phosphate synthase (EC 2.6.99.2). Genes: pdxJ (FGL86_14225, A0A5B8SZ91)
  3-amino-2-oxopropyl phosphate + 1-deoxy-D-xylulose 5-phosphate = pyridoxine 5'-phosphate + phosphate + 2 H2O + H(+) [RHEA:15265]
